Secondary metabolism > terpenoids > methylerythritol phosphate (MEP) pathway
Asparagus officinalis, MapMan bin assignment (PLAZA 5.0)

Identifier: 9.1.2
Parent bin: Secondary metabolism > terpenoids
Child terms with annotated genes: Secondary metabolism > terpenoids > methylerythritol phosphate (MEP) pathway > 1-deoxy-d-xylulose 5-phosphate import (3); Secondary metabolism > terpenoids > methylerythritol phosphate (MEP) pathway > 1-deoxy-D-xylulose 5-phosphate synthase (DXS) (4); Secondary metabolism > terpenoids > methylerythritol phosphate (MEP) pathway > 1-deoxy-D-xylulose 5-phosphate reductase (DXR) (1); Secondary metabolism > terpenoids > methylerythritol phosphate (MEP) pathway > 4-diphosphocytidyl-2-C-methyl-D-erythritol synthase (2); Secondary metabolism > terpenoids > methylerythritol phosphate (MEP) pathway > 4-diphosphocytidyl-2-C-methyl-D-erythritol kinase (1); Secondary metabolism > terpenoids > methylerythritol phosphate (MEP) pathway > 2-C-methyl-D-erythritol 2,4-cyclodiphosphate synthase (1); Secondary metabolism > terpenoids > methylerythritol phosphate (MEP) pathway > 4-hydroxy-3-methylbut-2-enyl diphosphate synthase (1); Secondary metabolism > terpenoids > methylerythritol phosphate (MEP) pathway > 4-hydroxy-3-methylbut-2-enyl diphosphate reductase (1)

Secondary metabolism > terpenoids > methylerythritol phosphate (MEP) pathway > 1-deoxy-d-xylulose 5-phosphate import (3):
evm.TU.AsparagusV1_03.728.V1.1, evm.TU.AsparagusV1_03.729.V1.1, evm.TU.AsparagusV1_04.3467.V1.1

Secondary metabolism > terpenoids > methylerythritol phosphate (MEP) pathway > 1-deoxy-D-xylulose 5-phosphate synthase (DXS) (4):
- evm.TU.AsparagusV1_01.2384.V1.1
- evm.TU.AsparagusV1_03.1658.V1.1
- evm.TU.AsparagusV1_07.1386.V1.1
- evm.TU.AsparagusV1_07.3556.V1.1

Secondary metabolism > terpenoids > methylerythritol phosphate (MEP) pathway > 1-deoxy-D-xylulose 5-phosphate reductase (DXR) (1):
evm.TU.AsparagusV1_01.2774.V1.1

Secondary metabolism > terpenoids > methylerythritol phosphate (MEP) pathway > 4-diphosphocytidyl-2-C-methyl-D-erythritol synthase (2):
- evm.TU.AsparagusV1_04.2690.V1.1
- evm.TU.AsparagusV1_10.1015.V1.1

Secondary metabolism > terpenoids > methylerythritol phosphate (MEP) pathway > 4-diphosphocytidyl-2-C-methyl-D-erythritol kinase (1):
- evm.TU.AsparagusV1_05.51.V1.1

Secondary metabolism > terpenoids > methylerythritol phosphate (MEP) pathway > 2-C-methyl-D-erythritol 2,4-cyclodiphosphate synthase (1):
evm.TU.AsparagusV1_Unassigned.41.V1.1

Secondary metabolism > terpenoids > methylerythritol phosphate (MEP) pathway > 4-hydroxy-3-methylbut-2-enyl diphosphate synthase (1):
evm.TU.AsparagusV1_07.2061.V1.1

Secondary metabolism > terpenoids > methylerythritol phosphate (MEP) pathway > 4-hydroxy-3-methylbut-2-enyl diphosphate reductase (1):
evm.TU.AsparagusV1_08.1516.V1.1
